Protein lipoylation via endogenous pathway in Flavobacterium indicum GPTSA100-9 = DSM 17447

Class: Protein modification. Proteins placed by automatic annotation (unreviewed entries).

Sub-pathway: protein N(6)-(lipoyl)lysine from octanoyl-[acyl-carrier-protein]
Step 1 of 2: lipoyl(octanoyl) transferase (EC 2.3.1.181). Genes: lipB (KQS_10860, H8XPM8)
  octanoyl-[ACP] + L-lysyl-[protein] = N(6)-octanoyl-L-lysyl-[protein] + holo-[ACP] + H(+) [RHEA:17665]
Step 2 of 2: lipoyl synthase (EC 2.8.1.8). Genes: lipA (KQS_10650, H8XVU2)
  [[Fe-S] cluster scaffold protein carrying a second [4Fe-4S](2+) cluster] + N(6)-octanoyl-L-lysyl-[protein] + 2 oxidized [2Fe-2S]-[ferredoxin] + 2 S-adenosyl-L-methionine + 4 H(+) = [[Fe-S] cluster scaffold protein] + N(6)-[(R)-dihydrolipoyl]-L-lysyl-[protein] + 4 Fe(3+) + 2 hydrogen sulfide + 2 5'-deoxyadenosine + 2 L-methionine + 2 reduced [2Fe-2S]-[ferredoxin] [RHEA:16585]
